Pyrimidine synthesis in Kurthia senegalensis JC8E
Subsystem of AGORA2 Kurthia senegalensis JC8E, a genome-scale metabolic model of Kurthia senegalensis JC8E, version 2.01. It holds 23 reactions and 16 genes.
Reactions are grouped by the subsystem they have in other AGORA2 strains.

- 2 ATP + L-glutamine + H2O + Bicarbonate -> 2 ADP + Carbamoyl phosphate + L-glutamate + 2 H+ + phosphate in the cytoplasm. Carbamoyl-Phosphate Synthase (Glutamine-Hydrolysing) (EC 6.3.5.5), encoded by KSHG_RS03140 and KSHG_RS03145.
- L-aspartate + Carbamoyl phosphate -> N-Carbamoyl-L-aspartate + H+ + phosphate in the cytoplasm. aspartate carbamoyltransferase (EC 2.1.3.2), encoded by KSHG_RS03155.
- (S)-dihydroorotate + H2O <-> N-Carbamoyl-L-aspartate + H+ in the cytoplasm. Dihydroorotase (EC 3.5.2.3), encoded by KSHG_RS03150.
- ATP + L-glutamine + H2O + UTP -> ADP + CTP + L-glutamate + 2 H+ + phosphate in the cytoplasm. CTP Synthase (Glutamine) (EC 6.3.4.2), encoded by KSHG_RS04610.
- (S)-dihydroorotate + Ubiquinone-8 -> Orotate + Ubiquinol-8 in the cytoplasm. dihydoorotic acid dehydrogenase (quinone8) (EC 1.3.5.2), encoded by KSHG_RS03130 and KSHG_RS03135.
- Orotate + 5-Phospho-alpha-D-ribose 1-diphosphate -> Orotidine 5-phosphate + Diphosphate in the cytoplasm. Orotidine-5-phosphate pyrophosphate phosphoribosyltransferase (EC 2.4.2.10), encoded by KSHG_RS03120.
- H+ + Orotidine 5-phosphate -> CO2 + UMP in the cytoplasm. Orotidine-5-Phosphate Decarboxylase (EC 4.1.1.23), encoded by KSHG_RS03125.
- (S)-dihydroorotate + Menaquinone 8 -> Menaquinol 8 + Orotate in the cytoplasm. dihydroorotic acid (menaquinone-8) (EC 1.3.5.2), encoded by KSHG_RS03130 and KSHG_RS03135.
- ATP + Uridine -> ADP + H+ + UMP in the cytoplasm. Uridine Kinase (ATP:Uridine) (EC 2.7.1.213, 2.7.1.48), encoded by KSHG_RS06170.
- Cytidine + dCTP -> CMP + dCDP + H+ in the cytoplasm. cytidine kinase (dCTP:Cytidine) (EC 2.7.1.48), encoded by KSHG_RS06170.
- Cytidine + dUTP -> CMP + dUDP + H+ in the cytoplasm. cytidine kinase (dUTP:Cytidine) (EC 2.7.1.48), encoded by KSHG_RS06170.
- Cytidine + dATP -> CMP + dADP + H+ in the cytoplasm. cytidine kinase (dATP:Cytidine) (EC 2.7.1.48), encoded by KSHG_RS06170.
- Cytidine + dGTP -> CMP + dGDP + H+ in the cytoplasm. cytidine kinase (dGTP:Cytidine) (EC 2.7.1.48), encoded by KSHG_RS06170.
- Cytidine + dTTP -> CMP + dTDP + H+ in the cytoplasm. cytidine kinase (dTTP:Cytidine) (EC 2.7.1.48), encoded by KSHG_RS06170.
- GTP + Uridine -> GDP + H+ + UMP in the cytoplasm. uridine kinase (GTP:Uridine) (EC 2.7.1.48), encoded by KSHG_RS06170.
- ITP(3-) + Uridine -> H+ + IDP(3-) + UMP in the cytoplasm. uridine kinase (ITP:Uridine) (EC 2.7.1.48), encoded by KSHG_RS06170.
- Uridine + UTP -> H+ + UDP + UMP in the cytoplasm. uridine kinase (UTP:Uridine) (EC 2.7.1.48), encoded by KSHG_RS06170.
- dCTP + Uridine -> dCDP + H+ + UMP in the cytoplasm. uridine kinase (dCTP:Uridine) (EC 2.7.1.48), encoded by KSHG_RS06170.
- dUTP + Uridine -> dUDP + H+ + UMP in the cytoplasm. uridine kinase (dUTP:Uridine) (EC 2.7.1.48), encoded by KSHG_RS06170.
- dATP + Uridine -> dADP + H+ + UMP in the cytoplasm. uridine kinase (dATP:Uridine) (EC 2.7.1.48), encoded by KSHG_RS06170.
- dGTP + Uridine -> dGDP + H+ + UMP in the cytoplasm. uridine kinase (dGTP:Uridine) (EC 2.7.1.48), encoded by KSHG_RS06170.
- dTTP + Uridine -> dTDP + H+ + UMP in the cytoplasm. uridine kinase (dTTP:Uridine) (EC 2.7.1.48), encoded by KSHG_RS06170.
- alpha-D-Ribose 5-phosphate + uracil <-> H2O + Pseudouridine 5-phosphate in the cytoplasm. yUMP synthetase (EC 4.2.1.70), encoded by (KSHG_RS02600 and KSHG_RS13395) or (KSHG_RS02250 and unknown genes and (KSHG_RS03715 or KSHG_RS03170) and unknown gene and KSHG_RS07195).

Genes: KSHG_RS03155, KSHG_RS03140, KSHG_RS03145, KSHG_RS04610, KSHG_RS03130, KSHG_RS03135, KSHG_RS03150, KSHG_RS03125, KSHG_RS03120, KSHG_RS06170, KSHG_RS02600, KSHG_RS13395, KSHG_RS02250, KSHG_RS03715, KSHG_RS03170, KSHG_RS07195